DNA damage response > base excision repair (BER) > bifunctional glycosylase-lyase and endonuclease (NTH)
Eucalyptus grandis, MapMan bin assignment (PLAZA 5.0)

Identifier: 14.5.11
Parent bin: DNA damage response > base excision repair (BER)

Genes assigned to this bin (1):
- LOC104456249 (endonuclease III homolog 1, chloroplastic)
